Chloroalkane and chloroalkene degradation - Devosia rhizosphaerae
KEGG pathway dri00625
Organism: Devosia rhizosphaerae (Prokaryotes > Bacteria > Alphaproteobacteria > Devosia)
Projected from a reference pathway through KEGG orthologs, so not all of it need apply to this organism.
Only part of this genome's gene assignments is listed here.
Class: Metabolism > Xenobiotics biodegradation and metabolism

## Reactions
trans-3-Chloro-2-propene-1-ol => trans-3-Chloroallyl aldehyde. trans-3-Chloro-2-propene-1-ol + NAD+ <=> trans-3-Chloroallyl aldehyde + NADH + H+ (R05233, EC 1.1.1.1). Catalysed by S-(hydroxymethyl)glutathione dehydrogenase / alcohol dehydrogenase: QOV41_14920.
cis-3-Chloro-2-propene-1-ol => cis-3-Chloroallyl aldehyde. cis-3-Chloro-2-propene-1-ol + NAD+ <=> cis-3-Chloroallyl aldehyde + NADH + H+ (R05234, EC 1.1.1.1). Catalysed by S-(hydroxymethyl)glutathione dehydrogenase / alcohol dehydrogenase: QOV41_14920.
